# Protein translocation > mitochondrion > outer mitochondrion membrane SAM insertion system

Organism: Pisum sativum
Source: MapMan bin assignment (PLAZA 5.0)

Protein translocation > mitochondrion > outer mitochondrion membrane SAM insertion system > component SAM/Tob55 (2):
Psat5g130400, Psat2g030840

Protein translocation > mitochondrion > outer mitochondrion membrane SAM insertion system > component Metaxin (2):
Psat0s736g0040, Psat1g145840

Identifier: 23.2.2
Parent bin: Protein translocation > mitochondrion
Child terms with annotated genes: Protein translocation > mitochondrion > outer mitochondrion membrane SAM insertion system > component SAM/Tob55 (2); Protein translocation > mitochondrion > outer mitochondrion membrane SAM insertion system > component Metaxin (2)
